# Aminobenzoate degradation - Moraxella sp. FZFQ2102
KEGG pathway mora00627
Organism: Moraxella sp. FZFQ2102 (Prokaryotes > Bacteria > other Gammaproteobacteria > Moraxella)
Projected from a reference pathway through KEGG orthologs, so not all of it need apply to this organism.
Class: Metabolism > Xenobiotics biodegradation and metabolism

## Reactions
* 4-Hydroxyphenylglyoxylate => 4-Hydroxybenzaldehyde. 4-Hydroxyphenylglyoxylate <=> 4-Hydroxybenzaldehyde + CO2 (R02672, EC 4.1.1.7). Catalysed by benzoylformate decarboxylase: mdlC (NGM44_09895).
* alpha-Oxo-benzeneacetic acid => Benzaldehyde. alpha-Oxo-benzeneacetic acid <=> Benzaldehyde + CO2 (R01764, EC 4.1.1.7). Catalysed by benzoylformate decarboxylase: mdlC.
